EMBL GEMs Paenibacillus sanguinis 2301083 DSM 16941: Folate Metabolism
Organism: Paenibacillus sanguinis 2301083 DSM 16941
8 reactions and 6 genes.
The model file names no subsystems; reactions are grouped by the subsystem or pathway that their identifiers have in BiGG, VMH, KEGG or MetaCyc, so a group may be only a fragment of its pathway.

1. Glycolaldehyde dehydrogenase, EC 1.2.1.21
   Glycolaldehyde + H2O + NAD+ -> Glycolate + 2 H+ + NADH  (cytosol)

2. 2-amino-4-hydroxy-6-hydroxymethyldihydropteridine diphosphokinase
   ATP + 2 Amino 4 hydroxy 6 hydroxymethyl 7 8 dihydropteridine -> AMP + H+ + 2 Amino 4 hydroxy 6 hydroxymethyl 7 8 dihydropteridine diphosphate  (cytosol)
   Genes: WP_018753563.1

3. Dihydropteroate synthase, EC 2.5.1.15
   4-Aminobenzoate + 2 Amino 4 hydroxy 6 hydroxymethyl 7 8 dihydropteridine diphosphate -> Dihydropteroate + Diphosphate  (cytosol)
   Genes: WP_018753561.1

4. Methylenetetrahydrofolate dehydrogenase (NADP), EC 1.5.1.5
   5,10-Methylenetetrahydrofolate + NADP+ <-> 5,10-Methenyltetrahydrofolate + NADPH  (cytosol)
   Genes: WP_018751505.1

5. Methenyltetrahydrofolate cyclohydrolase, EC 3.5.4.9
   H2O + 5,10-Methenyltetrahydrofolate <-> 10-Formyltetrahydrofolate + H+  (cytosol)
   Genes: WP_018751505.1 or WP_018753821.1

6. Formyltetrahydrofolate deformylase, EC 3.5.1.10
   10-Formyltetrahydrofolate + H2O -> Formate + H+ + 5,6,7,8-Tetrahydrofolate  (cytosol)
   Genes: WP_018752947.1

7. Formate-tetrahydrofolate ligase, EC 6.3.4.3
   ATP + Formate + 5,6,7,8-Tetrahydrofolate -> 10-Formyltetrahydrofolate + ADP + Phosphate  (cytosol)
   Genes: WP_018753821.1

8. 5 10 methylenetetrahydrofolatereductase  NADPH, EC 1.5.1.20
   2 H+ + 5,10-Methylenetetrahydrofolate + NADPH -> 5-Methyltetrahydrofolate + NADP+  (cytosol)
   Genes: WP_018751584.1